A KEGG organism pathway
Organism: Nakaseomyces glabratus (Eukaryotes > Fungi > Ascomycetes > Saccharomycetes)
The steps and any description are KEGG's general ones. This genome's genes are matched to them by orthology.

Reactions:
  5-Oxopentanoate <=> Glutarate. 5-Oxopentanoate + NAD+ + H2O <=> Glutarate + NADH + H+ (R02401, EC 1.2.1.20). Catalysed by succinate-semialdehyde dehydrogenase / glutarate-semialdehyde dehydrogenase: GVI51_C03971 (2886813).
  Acetoacetyl-CoA => Acetyl-CoA. 2 Acetyl-CoA <=> CoA + Acetoacetyl-CoA (R00238, EC 2.3.1.9). Catalysed by acetyl-CoA C-acetyltransferase: GVI51_L12309 (2890696).
  [Dihydrolipoyllysine-residue succinyltransferase] S-glutaryldihydrolipoyllysine => Glutaryl-CoA. Glutaryl-CoA + Enzyme N6-(dihydrolipoyl)lysine <=> CoA + [Dihydrolipoyllysine-residue succinyltransferase] S-glutaryldihydrolipoyllysine (R02571, EC 2.3.1.61). Catalysed by 2-oxoglutarate dehydrogenase E2 component (dihydrolipoamide succinyltransferase): GVI51_E01067 (2887559).
  Enzyme N6-(dihydrolipoyl)lysine => Enzyme N6-(lipoyl)lysine. Enzyme N6-(dihydrolipoyl)lysine + NAD+ <=> Enzyme N6-(lipoyl)lysine + NADH + H+ (R07618, EC 1.8.1.4). Catalysed by dihydrolipoyl dehydrogenase: IRC15 (2887935).
  L-Lysine => N6-(L-1,3-Dicarboxypropyl)-L-lysine. N6-(L-1,3-Dicarboxypropyl)-L-lysine + NAD+ + H2O <=> L-Lysine + 2-Oxoglutarate + NADH + H+ (R00715, EC 1.5.1.7). Catalysed by saccharopine dehydrogenase (NAD+, L-lysine forming): GVI51_F06479 (2887663).
  N6-(L-1,3-Dicarboxypropyl)-L-lysine <=> L-2-Aminoadipate 6-semialdehyde. N6-(L-1,3-Dicarboxypropyl)-L-lysine + NADP+ + H2O <=> L-Glutamate + L-2-Aminoadipate 6-semialdehyde + NADPH + H+ (R02315, EC 1.5.1.10). Catalysed by saccharopine dehydrogenase (NADP+, L-glutamate forming): LYS9 (2886722).
  Protein lysine => Protein N6-methyl-L-lysine. Protein lysine + S-Adenosyl-L-methionine <=> Protein N6-methyl-L-lysine + S-Adenosyl-L-homocysteine (R03875, EC 2.1.1.354, 2.1.1.359, 2.1.1.360, 2.1.1.59). Catalysed by [histone H3]-lysine4 N-trimethyltransferase SETD1: GVI51_L12925 (2890583); [histone H3]-lysine79 N-trimethyltransferase: GVI51_J10351 (2889607); [cytochrome c]-lysine N-methyltransferase: GVI51_I01023 (2889115); [histone H3]-lysine36 N-trimethyltransferase: GVI51_C00121 (2886766).
  Protein N6-methyl-L-lysine => Protein N6,N6-dimethyl-L-lysine. S-Adenosyl-L-methionine + Protein N6-methyl-L-lysine <=> S-Adenosyl-L-homocysteine + Protein N6,N6-dimethyl-L-lysine (R04866, EC 2.1.1.354, 2.1.1.359, 2.1.1.360, 2.1.1.59). Catalysed by [histone H3]-lysine4 N-trimethyltransferase SETD1: GVI51_L12925; [histone H3]-lysine79 N-trimethyltransferase: GVI51_J10351; [cytochrome c]-lysine N-methyltransferase: GVI51_I01023; [histone H3]-lysine36 N-trimethyltransferase: GVI51_C00121.
  Protein N6,N6-dimethyl-L-lysine => Protein N6,N6,N6-trimethyl-L-lysine. S-Adenosyl-L-methionine + Protein N6,N6-dimethyl-L-lysine <=> S-Adenosyl-L-homocysteine + Protein N6,N6,N6-trimethyl-L-lysine (R04867, EC 2.1.1.354, 2.1.1.359, 2.1.1.360, 2.1.1.59). Catalysed by [histone H3]-lysine4 N-trimethyltransferase SETD1: GVI51_L12925; [histone H3]-lysine79 N-trimethyltransferase: GVI51_J10351; [cytochrome c]-lysine N-methyltransferase: GVI51_I01023; [histone H3]-lysine36 N-trimethyltransferase: GVI51_C00121.
  4-Trimethylammoniobutanal => 4-Trimethylammoniobutanoate. 4-Trimethylammoniobutanal + NAD+ + H2O <=> 4-Trimethylammoniobutanoate + NADH + H+ (R03283, EC 1.2.1.3). Catalysed by aldehyde dehydrogenase (NAD+): ALD4 (2887157), GVI51_F07337 (2887829), GVI51_H04983 (2888474), ALD5 (2889731), HFD1 (2890178).

Compounds on the reference map, across all species:
Acetyl-CoA; 2-Oxoglutarate; Glycine; Succinate; L-Lysine; Thiamin diphosphate; Butanoyl-CoA; Acetoacetate; 2-Oxoadipate; Acetoacetyl-CoA; L-Pipecolate; 5-Aminopentanoate; N6-(L-1,3-Dicarboxypropyl)-L-lysine; (S)-2,3,4,5-Tetrahydropyridine-2-carboxylate; Carnitine; Glutarate; Glutaryl-CoA; D-Lysine; Crotonoyl-CoA; L-2-Aminoadipate; 5-Aminopentanamide; (R)-2-Hydroxyglutarate; (3S)-3,6-Diaminohexanoate; (S)-3-Hydroxybutanoyl-CoA; 4-Trimethylammoniobutanal; 4-Trimethylammoniobutanoate; (3S,5S)-3,5-Diaminohexanoate; Procollagen 5-hydroxy-L-lysine; (3S)-3-Hydroxy-N6,N6,N6-trimethyl-L-lysine; Cadaverine; Protein lysine; N6-Acetyl-L-lysine; 5-Acetamidopentanoate; (S)-2-Hydroxyglutarate; 6-Amino-2-oxohexanoate; 5-Oxopentanoate; 5-Phosphooxy-L-lysine; (S)-5-Amino-3-oxohexanoic acid; N6,N6,N6-Trimethyl-L-lysine; D-Lysopine; L-2-Aminoadipate 6-semialdehyde; Delta1-Piperideine-2-carboxylate; 5-(D-Galactosyloxy)-L-lysine-procollagen; (2R,5S)-2,5-Diaminohexanoate; L-3-Aminobutyryl-CoA; Protein N6-methyl-L-lysine; Protein N6,N6-dimethyl-L-lysine; Protein N6,N6,N6-trimethyl-L-lysine; 6-Acetamido-2-oxohexanoate; 2-Amino-5-oxohexanoate; [Dihydrolipoyllysine-residue succinyltransferase] S-glutaryldihydrolipoyllysine; 5-Aminopentanal; Enzyme N6-(lipoyl)lysine; Enzyme N6-(dihydrolipoyl)lysine; L-Hydroxylysine; 4-Carboxy-1-hydroxybutyryl-ThPP

The pathway described above: Lysine degradation - Nakaseomyces glabratus
KEGG pathway cgr00310
Class: Metabolism > Amino acid metabolism

Related pathways:
  Citrate cycle (TCA cycle); Lysine biosynthesis; Biotin metabolism
